# KEGG_LARGE_SUBUNIT_RIBOSOMAL_PROTEIN_L2

Organism: Populus trichocarpa
Source: PlantGSEA

large subunit ribosomal protein L2

Genes (1):
Potri.013G138600
